# Paenibacillus sp. Y412MC10

Carbohydrate-active enzymes of this genome, by CAZy family (locus or protein name [GenBank protein]).
Taxonomy ID: 481743
Lineage: cellular organisms; Bacteria; Bacillati; Bacillota; Bacilli; Bacillales; Paenibacillaceae; Paenibacillus; unclassified Paenibacillus
Glycoside Hydrolases (GH) in 209 proteins; GlycosylTransferases (GT) in 52 proteins; Polysaccharide Lyases (PL) in 15 proteins; Carbohydrate Esterases (CE) in 19 proteins; Auxiliary Activitys (AA) in 2 proteins; Carbohydrate-Binding Modules (CBM) in 52 proteins

GH2 (12): GYMC10_0218 [ACX62526.1]; GYMC10_0767 [ACX63067.1]; GYMC10_1195 [ACX63484.1]; GYMC10_1237 [ACX63524.1]; GYMC10_2667 [ACX64938.1]; GYMC10_3042 [ACX65308.1]; GYMC10_3045 [ACX65311.1]; GYMC10_3558 [ACX65795.1]; GYMC10_4784 [ACX67002.1]; GYMC10_4786 [ACX67004.1]; GYMC10_4811 [ACX67029.1]; GYMC10_2783 [ACX65054.1]
GH3 (9): GYMC10_0313 [ACX62619.1]; GYMC10_0484 [ACX62788.1]; GYMC10_2809 [ACX65080.1]; GYMC10_3982 [ACX66210.1]; GYMC10_5947 [ACX68152.1]; GYMC10_1872 [ACX64155.1]; GYMC10_2071 [ACX64352.1]; GYMC10_3155 [ACX65411.1]; GYMC10_4469 [ACX66694.1]
GH3+CBM6 (1): GYMC10_0390 [ACX62696.1]
GH4 (5): GYMC10_1358 [ACX63644.1]; GYMC10_1370 [ACX63656.1]; GYMC10_4542 [ACX66765.1]; GYMC10_5020 [ACX67233.1]; GYMC10_6106 [ACX68311.1]
GH5 (2): GYMC10_0533 [ACX62836.1]; GYMC10_2436 [ACX64714.1]
GH5+CBM46 (1): GYMC10_1332 [ACX63618.1]
GH8 (1): GYMC10_0520 [ACX62823.1]
GH10 (3): GYMC10_3291 [ACX65537.1]; GYMC10_3292 (Xyn7c) [ACX65538.1]; GYMC10_6096 [ACX68301.1]
GH11 (1): GYMC10_3533 [ACX65770.1]
GH13 (5): GYMC10_0576 [ACX62879.1]; GYMC10_0612 [ACX62915.1]; GYMC10_0693 [ACX62993.1]; GYMC10_2700 [ACX64971.1]; GYMC10_6058 [ACX68263.1]
GH13+CBM20 (1): GYMC10_0953 [ACX63251.1]
GH16 (1): GYMC10_5027 [ACX67240.1]
GH16+CBM13 (1): GYMC10_2674 [ACX64945.1]
GH16+CBM56 (1): GYMC10DRAFT_3546 [ACX65777.1]
GH18 (8): GYMC10_2039 [ACX64320.1]; GYMC10_3927 [ACX66156.1]; GYMC10_5516 [ACX67725.1]; GYMC10_6046 [ACX68251.1]; GYMC10_6054 [ACX68259.1]; GYMC10_4006 [ACX66234.1]; GYMC10_5679 [ACX67886.1]; GYMC10_6214 [ACX68417.1]
GH19 (1): GYMC10_1170 [ACX63459.1]
GH20 (2): GYMC10_0337 [ACX62643.1]; GYMC10_1877 [ACX64160.1]
GH23 (2): GYMC10_4908 [ACX67122.1]; GYMC10_1782 [ACX64065.1]
GH26 (1): GYMC10_1236 [ACX63523.1]
GH28 (2): GYMC10_2830 [ACX65101.1]; GYMC10_3037 [ACX65303.1]
GH28+CBM32 (1): GYMC10_2733 [ACX65004.1]
GH28+CBM66+CBM66 (1): GYMC10_3416 [ACX65654.1]
GH29 (10): GYMC10_6049 [ACX68254.1]; GYMC10_1006 [ACX63304.1]; GYMC10_2643 [ACX64914.1]; GYMC10_3046 [ACX65312.1]; GYMC10_4471 [ACX66696.1]; GYMC10_4674 [ACX66894.1]; GYMC10_4717 [ACX66937.1]; GYMC10_6050 [ACX68255.1]; GYMC10_3083 [ACX65343.1]; GYMC10_4665 [ACX66885.1]
GH30 (2): GYMC10_0229 [ACX62537.1]; GYMC10_3279 [ACX65526.1]
GH31 (1): GYMC10_5616 [ACX67823.1]
GH32 (6): GYMC10_2573 [ACX64847.1]; GYMC10_2574 [ACX64848.1]; GYMC10_2582 [ACX64855.1]; GYMC10_2572 [ACX64846.1]; GYMC10_3869 [ACX66100.1]; GYMC10_4215 [ACX66442.1]
GH33 (2): GYMC10_3012 [ACX65278.1]; GYMC10_3028 [ACX65294.1]
GH35 (3): GYMC10_2644 [ACX64915.1]; GYMC10_3968 [ACX66196.1]; GYMC10_3156 [ACX65412.1]
GH36 (3): GYMC10_4397 [ACX66622.1]; GYMC10_4406 [ACX66631.1]; GYMC10_5601 [ACX67808.1]
GH38 (4): GYMC10_1873 [ACX64156.1]; GYMC10_1876 [ACX64159.1]; GYMC10_2960 [ACX65230.1]; GYMC10_4862 [ACX67079.1]
GH42 (4): GYMC10_0835 [ACX63135.1]; GYMC10_3044 [ACX65310.1]; GYMC10_5602 [ACX67809.1]; GYMC10_5609 [ACX67816.1]
GH43 (8): GYMC10_4790 [ACX67008.1]; GYMC10_0297 [ACX62603.1]; GYMC10_0463 [ACX62767.1]; GYMC10_0521 [ACX62824.1]; GYMC10_1675 [ACX63958.1]; GYMC10_2120 [ACX64401.1]; GYMC10_4761 [ACX66979.1]; GYMC10_4828 [ACX67046.1]
GH43+CBM35 (1): GYMC10_4783 [ACX67001.1]
GH43+CBM6 (1): GYMC10_3294 [ACX65540.1]
GH43+CBM6+CBM66 (1): GYMC10_3559 [ACX65796.1]
GH43+CBM91 (6): GYMC10_3290 [ACX65536.1]; GYMC10_3438 [ACX65676.1]; GYMC10_3907 [ACX66138.1]; GYMC10_2827 [ACX65098.1]; GYMC10_3267 [ACX65516.1]; GYMC10_4842 [ACX67059.1]
GH51 (4): GYMC10_0763 [ACX63063.1]; GYMC10_1644 [ACX63927.1]; GYMC10_3266 [ACX65515.1]; GYMC10_3973 [ACX66201.1]
GH53 (1): GYMC10_0836 [ACX63136.1]
GH63 (1): GYMC10_1189 [ACX63478.1]
GH65 (2): GYMC10_0477 [ACX62781.1]; GYMC10_0609 [ACX62912.1]
GH67 (2): GYMC10_1037 [ACX63334.1]; GYMC10_6095 [ACX68300.1]
GH73 (1): GYMC10_5370 [ACX67579.1]
GH76+CBM6+CBM6+CBM6 (1): GYMC10_1685 [ACX63968.1]
GH76+GH76 (1): GYMC10_0373 [ACX62679.1]
GH78 (5): GYMC10_2470 [ACX64747.1]; GYMC10_2994 [ACX65261.1]; GYMC10_3040 [ACX65306.1]; GYMC10_0342 [ACX62648.1]; GYMC10_0345 [ACX62651.1]
GH85+CBM32 (1): GYMC10_6236 [ACX68439.1]
GH88 (6): GYMC10_0964 [ACX63262.1]; GYMC10_2465 [ACX64743.1]; GYMC10_2635 [ACX64906.1]; GYMC10_2784 [ACX65055.1]; GYMC10_3694 [ACX65929.1]; GYMC10_4672 [ACX66892.1]
GH92 (1): GYMC10_6126 [ACX68331.1]
GH93 (1): GYMC10_3565 [ACX65802.1]
GH93+CBM13+CBM42 (1): GYMC10_4827 [ACX67045.1]
GH94 (2): GYMC10_5078 [ACX67291.1]; GYMC10_5946 [ACX68151.1]
GH95 (9): GYMC10_2642 [ACX64913.1]; GYMC10_2699 [ACX64970.1]; GYMC10_2829 [ACX65100.1]; GYMC10_3043 [ACX65309.1]; GYMC10_3272 [ACX65521.1]; GYMC10_4404 [ACX66629.1]; GYMC10_5610 [ACX67817.1]; GYMC10_0113 [ACX62422.1]; GYMC10_3041 [ACX65307.1]
GH105 (8): GYMC10_0108 [ACX62417.1]; GYMC10_0112 [ACX62421.1]; GYMC10_3039 [ACX65305.1]; GYMC10_3677 [ACX65912.1]; GYMC10_4338 [ACX66563.1]; GYMC10_4848 [ACX67065.1]; GYMC10_2826 [ACX65097.1]; GYMC10_4120 [ACX66348.1]
GH106 (3): GYMC10_3008 [ACX65274.1]; GYMC10_2732 [ACX65003.1]; GYMC10_2965 [ACX65235.1]
GH113 (1): GYMC10DRAFT_2307 [ACX63413.1]
GH123 (1): GYMC10_4664 [ACX66884.1]
GH125 (3): GYMC10_1874 [ACX64157.1]; GYMC10_1689 [ACX63972.1]; GYMC10_0369 (fragment) [ACX62675.1]
GH127 (1): GYMC10_6062 [ACX68267.1]
GH130 (5): GYMC10_0574 [ACX62877.1]; GYMC10_2803 [ACX65074.1]; GYMC10_4480 [ACX66705.1]; GYMC10_3409 [ACX65647.1]; GYMC10_2731 [ACX65002.1]
GH136 (1): GYMC10_2894 [ACX65165.1]
GH137 (1): GYMC10_2995 [ACX65262.1]
GH138 (2): GYMC10_3010 [ACX65276.1]; GYMC10_3036 [ACX65302.1]
GH143 (1): GYMC10_3038 [ACX65304.1]
GH146 (1): GYMC10_3284 [ACX65530.1]
GH151 (1): GYMC10_2775 [ACX65046.1]
GH154 (1): GYMC10_0965 [ACX63263.1]
GH161 (1): GYMC10_4271 [ACX66497.1]
GH171 (1): GYMC10_5634 [ACX67841.1]
GH172 (4): GYMC10_2589 [ACX64862.1]; GYMC10_3788 [ACX66022.1]; GYMC10_2578 [ACX64851.1]; GYMC10_3781 [ACX66015.1]
GH176 (1): GYMC10_0485 [ACX62789.1]
GH183 (1): GYMC10_3787 [ACX66021.1]
GH194 (1): GYMC10_3157 [ACX65413.1]
GHnc (1): GYMC10_3015 [ACX65281.1]
GT2 (20): GYMC10_0383 [ACX62689.1]; GYMC10_1456 [ACX63741.1]; GYMC10_1457 [ACX63742.1]; GYMC10_2031 [ACX64312.1]; GYMC10_2037 [ACX64318.1]; GYMC10_5148 [ACX67359.1]; GYMC10_5336 [ACX67545.1]; GYMC10_5810 [ACX68015.1]; GYMC10_6212 [ACX68415.1]; GYMC10_1458 [ACX63743.1]; GYMC10_1462 [ACX63747.1]; GYMC10_2618 (fragment) [ACX64889.1]; GYMC10_2619 [ACX64890.1]; GYMC10_2922 [ACX65192.1]; GYMC10_2926 [ACX65196.1]; GYMC10_4235 [ACX66461.1]; GYMC10_4352 [ACX66577.1]; GYMC10_5335 [ACX67544.1]; GYMC10_5804 [ACX68009.1]; GYMC10_5862 [ACX68067.1]
GT2+GT116 (1): GYMC10_1451 [ACX63737.1]
GT2+GT2 (1): GYMC10_5815 [ACX68020.1]
GT4 (5): GYMC10_1437 [ACX63723.1]; GYMC10_2235 [ACX64514.1]; GYMC10_4568 [ACX66789.1]; GYMC10_5332 [ACX67541.1]; GYMC10_2920 [ACX65190.1]
GT4+GT2 (1): GYMC10_2923 [ACX65193.1]
GT5 (1): GYMC10_2419 [ACX64697.1]
GT26 (1): GYMC10_5891 [ACX68096.1]
GT28 (4): GYMC10_1817 [ACX64100.1]; GYMC10_3734 [ACX65968.1]; GYMC10_5150 [ACX67361.1]; GYMC10_5358 [ACX67567.1]
GT35 (1): GYMC10_1489 [ACX63774.1]
GT51 (3): GYMC10_0100 [ACX62409.1]; GYMC10_1920 [ACX64202.1]; GYMC10_2354 [ACX64632.1]
GT108 (2): GYMC10_4867 [ACX67084.1]; GYMC10_0575 [ACX62878.1]
GT119 (4): GYMC10_1816 [ACX64099.1]; GYMC10_1929 [ACX64211.1]; GYMC10_5925 [ACX68130.1]; GYMC10_5924 [ACX68129.1]
GTnc (5): GYMC10_1440 (probable fragment) [ACX63726.1]; GYMC10_1453 [ACX63739.1]; GYMC10_1463 [ACX63748.1]; GYMC10_1464 [ACX63749.1]; GYMC10_4234 [ACX66460.1]
GTnc+GTnc (1): GYMC10_4353 [ACX66578.1]
PL1 (2): GYMC10_2831 [ACX65102.1]; GYMC10_3050 [ACX65315.1]
PL1+CBM77 (1): GYMC10_0283 [ACX62589.1]
PL2 (1): GYMC10_3035 [ACX65301.1]
PL9 (1): GYMC10_4869 [ACX67086.1]
PL11 (1): GYMC10_5164 [ACX67374.1]
PL12 (1): GYMC10_2636 [ACX64907.1]
PL15 (1): GYMC10_3685 [ACX65920.1]
PL17 (1): GYMC10_3686 [ACX65921.1]
PL22 (1): GYMC10_0111 [ACX62420.1]
PL33 (1): GYMC10_0963 (fragment) [ACX63261.1]
PLnc (1): GYMC10_3430 [ACX65668.1]
CE2 (2): GYMC10_4853 [ACX67070.1]; GYMC10_4855 [ACX67072.1]
CE4 (8): GYMC10_0886 [ACX63186.1]; GYMC10_1609 [ACX63892.1]; GYMC10_2035 [ACX64316.1]; GYMC10_2424 [ACX64702.1]; GYMC10_4136 [ACX66363.1]; GYMC10_5707 [ACX67914.1]; GYMC10_6002 [ACX68207.1]; GYMC10_1862 [ACX64145.1]
CE7 (1): GYMC10_1694 [ACX63977.1]
CE8 (2): GYMC10_3013 [ACX65279.1]; GYMC10_2825 [ACX65096.1]
CE9 (4): GYMC10_3571 [ACX65808.1]; GYMC10_0565 [ACX62868.1]; GYMC10_1213 [ACX63502.1]; GYMC10_1470 [ACX63755.1]
CE12 (1): GYMC10_4332 [ACX66557.1]
CE14 (1): GYMC10_2234 [ACX64513.1]
AA10+CBM12 (1): GYMC10_2295 [ACX64574.1]
AA10+CBM5 (1): GYMC10_0782 [ACX63082.1]
CBM5+GH18 (1): GYMC10_5618 [ACX67825.1]
CBM12+GH18 (1): GYMC10_3764 [ACX65998.1]
CBM12+GH23 (1): GYMC10_0998 [ACX63296.1]
CBM22+CBM22+GH10+CBM9+CBM9 (1): GYMC10_0901 [ACX63201.1]
CBM32 (1): GYMC10_3180 [ACX65436.1]
CBM32+CBM32+GH87 (1): GYMC10_2394 [ACX64672.1]
CBM32+GH20+CBM32 (1): GYMC10_3181 [ACX65437.1]
CBM32+PL7 (1): GYMC10_5367 [ACX67576.1]
CBM34+GH13 (2): GYMC10_2420 [ACX64698.1]; GYMC10_0626 [ACX62929.1]
CBM35+GH36 (1): GYMC10_4405 [ACX66630.1]
CBM41+CBM41+CBM48+GH13+CBM41+GH13 (1): GYMC10_0346 [ACX62652.1]
CBM48+GH13 (1): GYMC10_4007 [ACX66235.1]
CBM48+GH13+CBM41 (1): GYMC10_1626 [ACX63909.1]
CBM50 (1): GYMC10_2423 [ACX64701.1]
CBM54 (1): GYMC10_0219 [ACX62527.1]
CBM56+GH64 (1): GYMC10_3480 [ACX65717.1]
CBM66+CBM66+GH32+CBM66+CBM13 (1): GYMC10_4213 [ACX66440.1]
CBM70+PL35+PL35+CBM32 (1): GYMC10_2460 [ACX64738.1]
CBM96+CBM32+PL44 (1): GYMC10_5368 [ACX67577.1]
CBMnc+GH13 (1): GYMC10_2418 [ACX64696.1]
CBMnc+GH78 (1): GYMC10_0343 [ACX62649.1]